Organism: Tarenaya hassleriana
Source: PlantRegMap
Method: promoter scan with the factor's binding motif, no further support

Genes with the motif in their promoter (244):
LOC104798499 LOC104798591 LOC104798806 LOC104798986 LOC104799117 LOC104799149 LOC104799184 LOC104799194 LOC104799248 LOC104799370 LOC104799433 LOC104799603 LOC104799635 LOC104800209 LOC104800219 LOC104800222 LOC104800233 LOC104800641 LOC104800705 LOC104800728 LOC104800894 LOC104801513 LOC104801543 LOC104801561 LOC104801574
LOC104801601 LOC104801652 LOC104801710 LOC104801806 LOC104802225 LOC104802275 LOC104802695 LOC104802714 LOC104802715 LOC104802716 LOC104802733 LOC104803186 LOC104803288 LOC104803309 LOC104803325 LOC104803378 LOC104803534 LOC104803557 LOC104803563 LOC104803649 LOC104803761 LOC104803888 LOC104803900 LOC104803942 LOC104804060
LOC104804647 LOC104804717 LOC104804859 LOC104805113 LOC104805355 LOC104805604 LOC104805698 LOC104805767 LOC104806306 LOC104806477 LOC104806487 LOC104806570 LOC104806714 LOC104807275 LOC104807404 LOC104807516 LOC104807758 LOC104807858 LOC104807984 LOC104808142 LOC104808872 LOC104809040 LOC104809217 LOC104809263 LOC104809354
LOC104809444 LOC104809686 LOC104809960 LOC104810109 LOC104810290 LOC104810329 LOC104810344 LOC104810346 LOC104810349 LOC104810415 LOC104810416 LOC104810438 LOC104810496 LOC104810674 LOC104810883 LOC104810884 LOC104810913 LOC104811107 LOC104811468 LOC104811549 LOC104811579 LOC104811662 LOC104811802 LOC104811809 LOC104811878
LOC104811963 LOC104812058 LOC104812059 LOC104812359 LOC104812425 LOC104812488 LOC104812769 LOC104813201 LOC104813210 LOC104813258 LOC104813411 LOC104813606 LOC104813638 LOC104813681 LOC104813784 LOC104813788 LOC104813870 LOC104813887 LOC104813922 LOC104813938 LOC104814021 LOC104814207 LOC104814334 LOC104814384 LOC104814527
LOC104814528 LOC104814586 LOC104814768 LOC104814795 LOC104814822 LOC104814948 LOC104815067 LOC104815086 LOC104815113 LOC104815141 LOC104815323 LOC104815542 LOC104815656 LOC104815879 LOC104815917 LOC104816173 LOC104816294 LOC104816439 LOC104816550 LOC104816650 LOC104816769 LOC104816786 LOC104816941 LOC104816981 LOC104817043
LOC104817295 LOC104817537 LOC104817615 LOC104817746 LOC104817756 LOC104817818 LOC104817857 LOC104817989 LOC104818028 LOC104818049 LOC104818101 LOC104818138 LOC104818337 LOC104818522 LOC104818580 LOC104818820 LOC104818904 LOC104818978 LOC104819066 LOC104819116 LOC104819155 LOC104819270 LOC104819282 LOC104819505 LOC104820134
LOC104820248 LOC104820398 LOC104820560 LOC104820701 LOC104820984 LOC104821146 LOC104821149 LOC104821158 LOC104821388 LOC104821785 LOC104821961 LOC104822004 LOC104822012 LOC104822082 LOC104822454 LOC104822510 LOC104822673 LOC104822836 LOC104822845 LOC104822976 LOC104822978 LOC104823042 LOC104823096 LOC104823101 LOC104823189
LOC104823329 LOC104823544 LOC104823600 LOC104823669 LOC104823676 LOC104823861 LOC104823983 LOC104824045 LOC104824156 LOC104824390 LOC104824444 LOC104824476 LOC104824741 LOC104824749 LOC104824788 LOC104824830 LOC104824903 LOC104825055 LOC104825093 LOC104825328 LOC104825329 LOC104825340 LOC104825381 LOC104825382 LOC104825660
LOC104825741 LOC104825788 LOC104825853 LOC104825856 LOC104825930 LOC104825954 LOC104826147 LOC104826282 LOC104826426 LOC104826500 LOC104827008 LOC104827039 LOC104827080 LOC104827200 LOC104827615 TRNAA-AGC TRNAD-GUC TRNAE-UUC TRNAP-AGG

Regulon: LOC104814080 targets
Product: squamosa promoter-binding-like protein 8
